Organism: Oryza sativa Kitaake
Source: MapMan bin assignment (PLAZA 5.0)

Genes assigned to this bin (3):
- OsKitaake01g102500
- OsKitaake03g122800
- OsKitaake12g225900

MapMan bin: Protein modification > phosphorylation > TKL protein kinase superfamily > LRR-XIII protein kinase families > protein kinase (LRR-XIIIa)
Identifier: 18.4.1.13.1
Parent bin: Protein modification > phosphorylation > TKL protein kinase superfamily > LRR-XIII protein kinase families
